Organism: Solanum tuberosum
Source: MapMan bin assignment (Mercator4 v7, UniTato)

Genes assigned to this bin (2):
- Soltu.DM.01G051990
- Soltu.DM.01G052000

MapMan bin: 17 > 6 > 3 > 3
Identifier: 17.6.3.3
Parent bin: Protein biosynthesis > organellar translation machinery > aminoacyl-tRNA formation
